# beta-Lactam resistance - Nocardia terpenica
KEGG pathway ntp01501
Organism: Nocardia terpenica (Prokaryotes > Bacteria > Actinomycetota > Nocardia)
Derived from the reference map by orthology, which does not show that the pathway is active here.
Class: Human Diseases > Drug resistance: antimicrobial

Interactions and regulation (reference wiring, genes placed by orthology):
  CRH09_10995 [penP] group (CRH09_10995 [penP], CRH09_16095 [penP], CRH09_15990 [penP], CRH09_16000 [penP], CRH09_23460 [penP]) inhibits beta-Lactam antibiotics.
  beta-Lactam antibiotics inhibits CRH09_12645 [ftsI].
  beta-Lactam antibiotics indirectly activates CRH09_02610 [oppA] group (CRH09_02610 [oppA], CRH09_09290 [oppA], CRH09_22800 [oppA], CRH09_22810 [oppA], CRH09_28460 [oppA], CRH09_28475 [oppA], CRH09_20550 [oppA], CRH09_02615 [oppB], CRH09_02620 [oppC], CRH09_02625 [oppF]).
  beta-Lactam antibiotics activates CRH09_16710 [blaR1].
  CRH09_16710 [blaR1] inhibits CRH09_16715 [blaI].
  CRH09_16715 [blaI] represses expression of CRH09_10995 [penP] group.
  CRH09_02610 [oppA] group indirectly activates CRH09_38450 [nagZ]/CRH09_31825 [nagZ].
  CRH09_38450 [nagZ]/CRH09_31825 [nagZ] indirectly inhibits CRH09_16715 [blaI].

Genes:
  CRH09_38450: beta-glucosidase [K01207; EC 3.2.1.52]
  CRH09_31825: beta-N-acetylhexosaminidase [K01207; EC 3.2.1.52]
  CRH09_02610: ABC transporter substrate-binding protein [K15580]
  CRH09_09290: ABC transporter substrate-binding protein [K15580]
  CRH09_22800: peptide ABC transporter substrate-binding protein [K15580]
  CRH09_22810: peptide ABC transporter substrate-binding protein [K15580]
  CRH09_28460: ABC transporter substrate-binding protein [K15580]
  CRH09_28475: ABC transporter substrate-binding protein [K15580]
  CRH09_20550: peptide ABC transporter substrate-binding protein [K15580]
  CRH09_02615: ABC transporter permease [K15581]
  CRH09_02620: peptide ABC transporter permease [K15582]
  CRH09_02625: ABC transporter ATP-binding protein [K10823]
  CRH09_16710: Zn-dependent protease with chaperone function [K02172]
  CRH09_16715: transcriptional regulator [K02171]
  CRH09_10995: serine hydrolase [K17836; EC 3.5.2.6]
  CRH09_16095: serine hydrolase [K17836; EC 3.5.2.6]
  CRH09_15990: serine hydrolase [K17836; EC 3.5.2.6]
  CRH09_16000: class A beta-lactamase [K17836; EC 3.5.2.6]
  CRH09_23460: hypothetical protein [K17836; EC 3.5.2.6]
  CRH09_12645: cell division protein FtsI [K03587; EC 3.4.16.4]

Modules complete in this genome:
  beta-Lactam resistance, Bla system (M00627)
